1-deoxy-D-xylulose 5-phosphate biosynthesis in Pontibacter qinzhouensis

Class: Metabolic intermediate biosynthesis. Proteins placed by automatic annotation (unreviewed entries).

Sub-pathway: 1-deoxy-D-xylulose 5-phosphate from D-glyceraldehyde 3-phosphate and pyruvate
Step 1 of 1: 1-deoxy-D-xylulose-5-phosphate synthase (EC 2.2.1.7). Genes: dxs (FVR03_10705, A0A5C8KA88)
  D-glyceraldehyde 3-phosphate + pyruvate + H(+) = 1-deoxy-D-xylulose 5-phosphate + CO2 [RHEA:12605]
